Organism: Pseudomonas fildesensis. Proteins placed by automatic annotation (unreviewed entries).

Sub-pathway: GDP-alpha-D-mannose from alpha-D-mannose 1-phosphate (GTP route)
Step 1 of 1: mannose-1-phosphate guanylyltransferase (EC 2.7.7.13); mannose-6-phosphate isomerase (EC 5.3.1.8). Genes: ACR52_26955 (A0A0J8FQF7), ACR52_10705 (A0A0J8ITI9)
  alpha-D-mannose 1-phosphate + GTP + H(+) = GDP-alpha-D-mannose + diphosphate [RHEA:15229]
  D-mannose 6-phosphate = D-fructose 6-phosphate [RHEA:12356]

Pathway: GDP-alpha-D-mannose biosynthesis (nucleotide-sugar biosynthesis) in Pseudomonas fildesensis.
